# Steroid degradation - Ralstonia insidiosa
KEGG pathway rin00984
Organism: Ralstonia insidiosa (Prokaryotes > Bacteria > Betaproteobacteria > Ralstonia)
Genes are placed on KEGG's reference pathway by orthology. The organism may not use every step.
Class: Metabolism > Xenobiotics biodegradation and metabolism

## Reactions
  Androstenedione => Androsta-1,4-diene-3,17-dione. Androstenedione + Acceptor <=> Androsta-1,4-diene-3,17-dione + Reduced acceptor (R09884, EC 1.3.99.4). Catalysed by 3-oxosteroid 1-dehydrogenase: ACS15_4393.
  Androsta-1,4-diene-3,17-dione => 9alpha-Hydroxyandrosta-1,4-diene-3,17-dione. Androsta-1,4-diene-3,17-dione + 2 Reduced ferredoxin + 2 H+ + Oxygen <=> 9alpha-Hydroxyandrosta-1,4-diene-3,17-dione + 2 Oxidized ferredoxin + H2O (R09860, EC 1.14.15.30). Catalysed by 3-ketosteroid 9alpha-monooxygenase subunit A: ACS15_4367, ACS15_4387; 3-ketosteroid 9alpha-monooxygenase subunit B: ACS15_4390.
  3-Hydroxy-9,10-secoandrosta-1,3,5(10)-triene-9,17-dione => 3,4-Dihydroxy-9,10-secoandrosta-1,3,5(10)-triene-9,17-dione. 3-Hydroxy-9,10-secoandrosta-1,3,5(10)-triene-9,17-dione + Reduced FMN + Oxygen <=> 3,4-Dihydroxy-9,10-secoandrosta-1,3,5(10)-triene-9,17-dione + FMN + H2O (R09819, EC 1.14.14.12). Catalysed by 3-hydroxy-9,10-secoandrosta-1,3,5(10)-triene-9,17-dione monooxygenase: ACS15_4395.
  3,4-Dihydroxy-9,10-secoandrosta-1,3,5(10)-triene-9,17-dione => 3-Hydroxy-5,9,17-trioxo-4,5:9,10-disecoandrosta-1(10),2-dien-4-oate. 3,4-Dihydroxy-9,10-secoandrosta-1,3,5(10)-triene-9,17-dione + Oxygen <=> 3-Hydroxy-5,9,17-trioxo-4,5:9,10-disecoandrosta-1(10),2-dien-4-oate (R04597, EC 1.13.11.25). Catalysed by 3,4-dihydroxy-9,10-secoandrosta-1,3,5(10)-triene-9,17-dione 4,5-dioxygenase: hsaC (ACS15_4384).
  3-Hydroxy-5,9,17-trioxo-4,5:9,10-disecoandrosta-1(10),2-dien-4-oate => 3-[(3aS,4S,7aS)-7a-Methyl-1,5-dioxo-octahydro-1H-inden-4-yl]propanoate. 3-Hydroxy-5,9,17-trioxo-4,5:9,10-disecoandrosta-1(10),2-dien-4-oate + H2O <=> 3-[(3aS,4S,7aS)-7a-Methyl-1,5-dioxo-octahydro-1H-inden-4-yl]propanoate + (2Z,4Z)-2-Hydroxyhexa-2,4-dienoate (R09883, EC 3.7.1.17). Catalysed by 4,5:9,10-diseco-3-hydroxy-5,9,17-trioxoandrosta-1(10),2-diene-4-oate hydrolase: ACS15_4349.
  3-[(3aS,4S,7aS)-7a-Methyl-1,5-dioxo-octahydro-1H-inden-4-yl]propanoate => 3-[(3aS,4S,7aS)-7a-Methyl-1,5-dioxo-octahydro-1H-inden-4-yl]propanoyl-CoA. ATP + 3-[(3aS,4S,7aS)-7a-Methyl-1,5-dioxo-octahydro-1H-inden-4-yl]propanoate + CoA <=> AMP + Diphosphate + 3-[(3aS,4S,7aS)-7a-Methyl-1,5-dioxo-octahydro-1H-inden-4-yl]propanoyl-CoA (R10769, EC 6.2.1.41). Catalysed by HIP---CoA ligase: ACS15_4389.
  3-[(3aS,4S,7aS)-7a-Methyl-1,5-dioxo-octahydro-1H-inden-4-yl]propanoyl-CoA <=> 3-[(3aS,4S,5R,7aS)-5-Hydroxy-7a-methyl-1-oxooctahydro-1H-inden-4-yl]propanoyl-CoA (R13475, EC 1.1.-.-). Catalysed by hydroxylacyl dehydrogenase: ACS15_4374.
  3-[(3aS,4S,5R,7aS)-5-Hydroxy-7a-methyl-1-oxooctahydro-1H-inden-4-yl]propanoyl-CoA => (2E)-3-[(3aS,4S,5R,7aS)-5-Hydroxy-7a-methyl-1-oxooctahydro-1H-inden-4-yl]prop-2-enoyl-CoA. 3-[(3aS,4S,5R,7aS)-5-Hydroxy-7a-methyl-1-oxooctahydro-1H-inden-4-yl]propanoyl-CoA + Acceptor <=> (2E)-3-[(3aS,4S,5R,7aS)-5-Hydroxy-7a-methyl-1-oxooctahydro-1H-inden-4-yl]prop-2-enoyl-CoA + Reduced acceptor (R13476, EC 1.3.99.-). Catalysed by 5OH-HIP-CoA dehydrogenase: ACS15_4376; 5OH-HIP-CoA dehydrogenase: ACS15_4375.
  (2E)-3-[(3aS,4S,5R,7aS)-5-Hydroxy-7a-methyl-1-oxooctahydro-1H-inden-4-yl]prop-2-enoyl-CoA => 3-[(3aS,4S,5R,7aS)-5-Hydroxy-7a-methyl-1-oxooctahydro-1H-inden-4-yl]-3-hydroxypropanoyl-CoA. (2E)-3-[(3aS,4S,5R,7aS)-5-Hydroxy-7a-methyl-1-oxooctahydro-1H-inden-4-yl]prop-2-enoyl-CoA + H2O <=> 3-[(3aS,4S,5R,7aS)-5-Hydroxy-7a-methyl-1-oxooctahydro-1H-inden-4-yl]-3-hydroxypropanoyl-CoA (R13477, EC 4.2.1.-). Catalysed by enoyl-CoA hydratase: ACS15_1122, ACS15_4373.
  3-[(3aS,4S,5R,7aS)-5-Hydroxy-7a-methyl-1-oxooctahydro-1H-inden-4-yl]-3-hydroxypropanoyl-CoA <=> 3-[(3aS,4S,5R,7aS)-5-Hydroxy-7a-methyl-1-oxooctahydro-1H-inden-4-yl]-3-oxopropanoyl-CoA (R13478). Catalysed by 3-hydroxyl acyl-CoA dehydrogenase: ACS15_4377.
  3-[(3aS,4S,5R,7aS)-5-Hydroxy-7a-methyl-1-oxooctahydro-1H-inden-4-yl]-3-oxopropanoyl-CoA => Acetyl-CoA + (3aS,4S,5R,7aS)-5-Hydroxy-7a-methyl-1-oxooctahydro-1H-indene-4-carboxyl-CoA. 3-[(3aS,4S,5R,7aS)-5-Hydroxy-7a-methyl-1-oxooctahydro-1H-inden-4-yl]-3-oxopropanoyl-CoA + CoA <=> (3aS,4S,5R,7aS)-5-Hydroxy-7a-methyl-1-oxooctahydro-1H-indene-4-carboxyl-CoA + Acetyl-CoA (R13479, EC 2.3.1.16). Catalysed by acetyl-CoA acyltransferase: ACS15_0471, ACS15_1344, ACS15_1672, ACS15_4372, ACS15_4378.
  (3aS,4S,5R,7aS)-5-Hydroxy-7a-methyl-1-oxooctahydro-1H-indene-4-carboxyl-CoA <=> (7aS)-7a-Methyl-1,5-dioxo-2,3,5,6,7,7a-hexahydro-1H-indene-4-carboxyl-CoA (R13480). Catalysed by hydroxylacyl dehydrogenase: ACS15_4374; acyl-CoA dehydrogenase: ACS15_4380.
  (7aS)-7a-Methyl-1,5-dioxo-2,3,5,6,7,7a-hexahydro-1H-indene-4-carboxyl-CoA => (3R)-2-(2-carboxyethyl)-3-methyl-6-oxocyclohex-1-ene-1-carboxyl-CoA. (7aS)-7a-Methyl-1,5-dioxo-2,3,5,6,7,7a-hexahydro-1H-indene-4-carboxyl-CoA + H2O <=> (3R)-2-(2-carboxyethyl)-3-methyl-6-oxocyclohex-1-ene-1-carboxyl-CoA (R13481, EC 4.1.-.-). Catalysed by HIEC-CoA hydrolase: ACS15_4379.
  (3R)-2-(2-carboxyethyl)-3-methyl-6-oxocyclohex-1-ene-1-carboxyl-CoA => 9-Carboxy-6-methyl-3,7-dioxononanoyl-CoA. (3R)-2-(2-carboxyethyl)-3-methyl-6-oxocyclohex-1-ene-1-carboxyl-CoA + H2O <=> 9-Carboxy-6-methyl-3,7-dioxononanoyl-CoA (R13482, EC 4.1.-.-). Catalysed by COCHEA-CoA hydrolase alpha subunit: ACS15_4383; COCHEA-CoA hydrolase beta subunit: ACS15_4382.
  9-Carboxy-6-methyl-3,7-dioxononanoyl-CoA => Acetyl-CoA + 7-Carboxy-4-methyl-5-oxoheptanoyl-CoA. 9-Carboxy-6-methyl-3,7-dioxononanoyl-CoA + CoA <=> 7-Carboxy-4-methyl-5-oxoheptanoyl-CoA + Acetyl-CoA (R13483, EC 2.3.1.16). Catalysed by acetyl-CoA acyltransferase: ACS15_0471, ACS15_1344, ACS15_1672, ACS15_4372, ACS15_4378.
  (2E)-7-Carboxy-4-methyl-5-oxohept-2-enoyl-CoA => 7-Carboxy-3-hydroxy-4-methyl-5-oxoheptanoyl-CoA. (2E)-7-Carboxy-4-methyl-5-oxohept-2-enoyl-CoA + H2O <=> 7-Carboxy-3-hydroxy-4-methyl-5-oxoheptanoyl-CoA (R13485, EC 4.2.1.-). Catalysed by enoyl-CoA hydratase: ACS15_4381.
  (25R)-3-Oxocholest-4-en-26-oyl-CoA <=> (25S)-3-Oxocholest-4-en-26-oyl-CoA (R13462, EC 5.1.99.4). Catalysed by alpha-methylacyl-CoA racemase: ACS15_1346, ACS15_1980.
  Testosterone => Androstenedione. Testosterone + NAD+ <=> Androstenedione + NADH + H+ (R01836, EC 1.1.1.51). Catalysed by 3(or 17)beta-hydroxysteroid dehydrogenase: ACS15_4335, ACS15_4391.
  Testosterone => Androstenedione. Testosterone + NADP+ <=> Androstenedione + NADPH + H+ (R01838, EC 1.1.1.51). Catalysed by 3(or 17)beta-hydroxysteroid dehydrogenase: ACS15_4335, ACS15_4391.
  2-Hydroxy-cis-hex-2,4-dienoate => 4-Hydroxy-2-oxohexanoic acid. 2-Hydroxy-cis-hex-2,4-dienoate + H2O <=> 4-Hydroxy-2-oxohexanoic acid (R05864, EC 4.2.1.132). Catalysed by 2-oxopent-4-enoate/cis-2-oxohex-4-enoate hydratase: dmpE (ACS15_4354).
  4-Hydroxy-2-oxohexanoic acid => Pyruvate + Propanal. Propanal + Pyruvate <=> 4-Hydroxy-2-oxohexanoic acid (R05298, EC 4.1.3.43). Catalysed by 4-hydroxy-2-oxovalerate/4-hydroxy-2-oxohexanoate aldolase: ACS15_4356.
  Propanal <=> Propanoyl-CoA. Propanal + NAD+ + CoA <=> Propanoyl-CoA + NADH + H+ (R09097, EC 1.2.1.87). Catalysed by acetaldehyde/propanal dehydrogenase: ACS15_4355.
  Epiandrosterone => 5alpha-Androstane-3,17-dione. Epiandrosterone + NAD+ <=> 5alpha-Androstane-3,17-dione + NADH + H+ (R09956, EC 1.1.1.51). Catalysed by 3(or 17)beta-hydroxysteroid dehydrogenase: ACS15_4335, ACS15_4391.
  Dehydroepiandrosterone => 5-Androstene-3,17-dione. Dehydroepiandrosterone + NAD+ <=> 5-Androstene-3,17-dione + NADH + H+ (R09957, EC 1.1.1.51). Catalysed by 3(or 17)beta-hydroxysteroid dehydrogenase: ACS15_4335, ACS15_4391.
  3,24-Dioxocholest-4-en-26-oyl-CoA => Propanoyl-CoA + 3-Oxochol-4-en-24-oyl-CoA. 3,24-Dioxocholest-4-en-26-oyl-CoA + CoA <=> 3-Oxochol-4-en-24-oyl-CoA + Propanoyl-CoA (R13467, EC 2.3.1.16). Catalysed by acetyl-CoA acyltransferase: ACS15_0471, ACS15_1344, ACS15_1672, ACS15_4372, ACS15_4378.
  3,22-Dioxochol-4-en-24-oyl-CoA => Acetyl-CoA + 3-Oxopregnene-20-carboxyl-CoA. 3,22-Dioxochol-4-en-24-oyl-CoA + CoA <=> 3-Oxopregnene-20-carboxyl-CoA + Acetyl-CoA (R13471, EC 2.3.1.16). Catalysed by acetyl-CoA acyltransferase: ACS15_0471, ACS15_1344, ACS15_1672, ACS15_4372, ACS15_4378.
